Thyroid hormone synthesis - Lemur catta (Ring-tailed lemur)
KEGG pathway lcat04918
Organism: Lemur catta (Ring-tailed lemur) (Eukaryotes > Animals > Mammals > Primates)
The steps and any description are KEGG's general ones. This genome's genes are matched to them by orthology.
Class: Organismal Systems > Endocrine system

Thyroid hormones triiodothyronine (T3) and thyroxine (T4) are essential for normal development, growth and metabolic homeostasis in all vertebrates, and synthesized in the thyroid gland. The functional unit of the thyroid gland is the follicle, delimited by a monolayer of thyrocytes. Polarized thyrocytes surround the follicular lumen; with their basal and apical surfaces facing the bloodstream and the lumen, respectively. To synthesize thyroid hormones, thyrocytes take up iodide at their basal side and concentrate it into the lumen. They also secrete in this lumen the specialized protein thyroglobulin (TG) which serves as a store for the hormones. In the follicular lumen oxidation of iodine, iodination of tyrosines (MIT, 3-monoiodotyrosine; DIT, 3,5-diiodotyrosine) and coupling of iodotyrosines takes place on tyrosine residues in TG, resulting in T3 and T4 synthesis. Iodinated TG is resorbed through the apical membrane and degraded to form T3/T4 in lysosomes; the T3/T4 is then secreted through the basal membrane.

Interactions and regulation (reference wiring, genes placed by orthology):
  Key: -> activation, -| inhibition, => induced expression, =| repressed expression, --- binding, -+- dissociation, ..> indirect effect, -/- lost interaction, ... state change.
  TSHB/CGA -> TSHR
  TSHR -> 123622308 [GNAS]/123622310 [GNAS]; GNAQ
  GNAQ -> PLCB4 group (PLCB4, PLCB1, PLCB2, PLCB3)
  PLCB4 group -> Diacylglycerol; D-myo-Inositol 1,4,5-trisphosphate
  D-myo-Inositol 1,4,5-trisphosphate -> ITPR1/ITPR2/ITPR3
  Diacylglycerol -> PRKCA/PRKCB/PRKCG
  PRKCA/PRKCB/PRKCG -> PAX8; CREB1 group (CREB1, ATF2, ATF4, CREB3L3, CREB3L4, CREB3L1, CREB3, CREB3L2, ATF6B, 123647634 [CREB5])
  CREB1 group => TG
  PAX8 => TG
  123622308 [GNAS]/123622310 [GNAS] -> ADCY1 group (ADCY1, ADCY2, ADCY3, ADCY4, ADCY5, ADCY6, ADCY7, ADCY8, ADCY9)
  ADCY1 group -> 3',5'-Cyclic AMP
  3',5'-Cyclic AMP -> PRKACB/PRKACA
  PRKACB/PRKACA -> PAX8; CREB1 group
  ASGR1/ASGR2 --- TG
  DUOXA2 -> DUOX2/DUOX1
  3-Iodo-L-tyrosine --- TG
  3,5-Diiodo-L-tyrosine --- TG
  Triiodothyronine --- TG
  Thyroxine --- TG
  LRP2 --- TG

Genes:
  GSR (123626363): glutathione reductase, mitochondrial isoform X1 [K00383; EC 1.8.1.7]
  TPO (123636559): thyroid peroxidase isoform X1 [K00431; EC 1.11.1.8]
  GPX1 (123623277): glutathione peroxidase 1 [K00432; EC 1.11.1.9]
  GPX7 (123635647): glutathione peroxidase 7 [K00432; EC 1.11.1.9]
  GPX3 (123638059): glutathione peroxidase 3 [K00432; EC 1.11.1.9]
  GPX5 (123638436): epididymal secretory glutathione peroxidase isoform X1 [K00432; EC 1.11.1.9]
  GPX6 (123638437): glutathione peroxidase 6 [K00432; EC 1.11.1.9]
  GPX2 (123647968): glutathione peroxidase 2 [K00432; EC 1.11.1.9]
  GPX8 (123647977): probable glutathione peroxidase 8 isoform X1 [K00432; EC 1.11.1.9]
  FXYD2 (123641530): sodium/potassium-transporting ATPase subunit gamma isoform X1 [K01538]
  ATP1A3 (123624054): sodium/potassium-transporting ATPase subunit alpha-3 isoform X1 [K01539; EC 7.2.2.13]
  ATP1A1 (123635097): sodium/potassium-transporting ATPase subunit alpha-1 [K01539; EC 7.2.2.13]
  123635182: sodium\/potassium-transporting ATPase subunit alpha-2 isoform X1 [K01539; EC 7.2.2.13]
  123635183: sodium\/potassium-transporting ATPase subunit alpha-4 [K01539; EC 7.2.2.13]
  ATP1B4 (123628796): protein ATP1B4 isoform X1 [K01540]
  ATP1B3 (123630115): sodium/potassium-transporting ATPase subunit beta-3 [K01540]
  ATP1B1 (123635337): sodium/potassium-transporting ATPase subunit beta-1 [K01540]
  ATP1B2 (123650896): sodium/potassium-transporting ATPase subunit beta-2 [K01540]
  PRKCA (123621118): protein kinase C alpha type isoform X1 [K02677; EC 2.7.11.13]
  TSHR (123640202): thyrotropin receptor [K04249]
  PRKACB (123635476): cAMP-dependent protein kinase catalytic subunit beta isoform X1 [K04345; EC 2.7.11.11]
  PRKACA (123637748): cAMP-dependent protein kinase catalytic subunit alpha isoform X1 [K04345; EC 2.7.11.11]
  ATF4 (123640339): cyclic AMP-dependent transcription factor ATF-4 [K04374]
  ATF2 (123643408): cyclic AMP-dependent transcription factor ATF-2 isoform X1 [K04450]
  123622308: neuroendocrine secretory protein 55-like [K04632]
  123622310: guanine nucleotide-binding protein G(s) subunit alpha isoforms short isoform X1 [K04632]
  GNAQ (123646308): guanine nucleotide-binding protein G(q) subunit alpha [K04634]
  ITPR1 (123623574): inositol 1,4,5-trisphosphate receptor type 1 isoform X1 [K04958]
  ITPR2 (123639915): inositol 1,4,5-trisphosphate receptor type 2 isoform X1 [K04959]
  ITPR3 (123632820): inositol 1,4,5-trisphosphate receptor type 3 isoform X1 [K04960]
  TSHB (123635085): thyrotropin subunit beta [K05251]
  PLCB4 (123622057): 1-phosphatidylinositol 4,5-bisphosphate phosphodiesterase beta-4 isoform X1 [K05858; EC 3.1.4.11]
  PLCB1 (123622065): 1-phosphatidylinositol 4,5-bisphosphate phosphodiesterase beta-1 isoform X1 [K05858; EC 3.1.4.11]
  PLCB2 (123624366): 1-phosphatidylinositol 4,5-bisphosphate phosphodiesterase beta-2 isoform X1 [K05858; EC 3.1.4.11]
  PLCB3 (123641430): 1-phosphatidylinositol 4,5-bisphosphate phosphodiesterase beta-3 isoform X1 [K05858; EC 3.1.4.11]
  CREB1 (123644073): cyclic AMP-responsive element-binding protein 1 isoform X1 [K05870]
  LRP2 (123643280): low-density lipoprotein receptor-related protein 2 [K06233]
  ADCY1 (123647256): adenylate cyclase type 1 [K08041; EC 4.6.1.1]
  ADCY2 (123648063): adenylate cyclase type 2 [K08042; EC 4.6.1.1]
  ADCY3 (123636670): adenylate cyclase type 3 [K08043; EC 4.6.1.1]
  ADCY4 (123650680): adenylate cyclase type 4 isoform X1 [K08044; EC 4.6.1.1]
  ADCY5 (123630472): adenylate cyclase type 5 isoform X1 [K08045; EC 4.6.1.1]
  ADCY6 (123640442): adenylate cyclase type 6 isoform X1 [K08046; EC 4.6.1.1]
  ADCY7 (123625466): adenylate cyclase type 7 isoform X1 [K08047; EC 4.6.1.1]
  ADCY8 (123644339): adenylate cyclase type 8 isoform X1 [K08048; EC 4.6.1.1]
  ADCY9 (123632319): adenylate cyclase type 9 isoform X1 [K08049; EC 4.6.1.1]
  CANX (123621810): calnexin [K08054]
  CGA (123633043): glycoprotein hormones alpha chain [K08522]
  123647634: cyclic AMP-responsive element-binding protein 5 isoform X1 [K09047]
  CREB3L3 (123633885): cyclic AMP-responsive element-binding protein 3-like protein 3 isoform X1 [K09048]
  CREB3L4 (123634008): cyclic AMP-responsive element-binding protein 3-like protein 4 isoform X1 [K09048]
  CREB3L1 (123642645): cyclic AMP-responsive element-binding protein 3-like protein 1 isoform X1 [K09048]
  CREB3 (123646158): cyclic AMP-responsive element-binding protein 3 [K09048]
  CREB3L2 (123647675): cyclic AMP-responsive element-binding protein 3-like protein 2 isoform X1 [K09048]
  ATF6B (123631772): cyclic AMP-dependent transcription factor ATF-6 beta [K09049]
  PAX8 (123637163): paired box protein Pax-8 isoform X1 [K09293]
  NKX2-1 (123650019): homeobox protein Nkx-2.1 isoform X1 [K09342]
  FOXE3 (123634159): forkhead box protein E3 [K09398]
  FOXE1 (123645945): forkhead box protein E1 [K09398]
  HSP90B1 (123639365): endoplasmin [K09487]
  HSPA5 (123646315): endoplasmic reticulum chaperone BiP [K09490; EC 5.6.1.10]
  PDIA4 (123647558): protein disulfide-isomerase A4 [K09582; EC 5.3.4.1]
  ASGR1 (123650854): asialoglycoprotein receptor 1 [K10063]
  ASGR2 (123650850): asialoglycoprotein receptor 2 [K10064]
  TG (123644963): thyroglobulin [K10809]
  DUOX2 (123622110): LOW QUALITY PROTEIN: dual oxidase 2 [K13411; EC 1.6.3.1, 1.11.1.-]
  DUOX1 (123622143): dual oxidase 1 [K13411; EC 1.6.3.1, 1.11.1.-]
  SLC5A5 (123639593): sodium\/iodide cotransporter [K14385]
  SLC26A4 (123647717): pendrin isoform X1 [K14702]
  ALB (123624710): albumin [K16141]
  IYD (123633369): iodotyrosine deiodinase 1 [K17231; EC 1.21.1.1]
  DUOXA2 (123622116): dual oxidase maturation factor 2 [K17232]
  PRKCB (123632490): protein kinase C beta type isoform X1 [K19662; EC 2.7.11.13]
  PRKCG (123624654): LOW QUALITY PROTEIN: protein kinase C gamma type [K19663; EC 2.7.11.13]
  TTR (123621688): transthyretin [K20731]
  SERPINA7 (123627982): thyroxine-binding globulin [K20734]
